Isovaleric Acidemia (SMP0125676)

Organism: Homo sapiens
Category: Metabolite Pathway / Disease

Summary
Isovaleric academia, also called IVA, is an extremely rare inherited inborn error of metabolism (IEM) of leucine metabolism. It is an autosomal recessive disorder that is caused by a deficiency of isovaleryl-CoA dehydrogenase. It is characterized by a build-up of isovaleric acid in the blood and other biofluids. High levels of isovaleric acid lead to a rancid cheese odour. There are two major phenotypes of IVA: (1) an acute form and (2) a late-onset form. The acute form manifests as catastrophic disease in the newborn period and infants become extremely sick in the first week of life. There is usually a history of poor feeding, vomiting, lethargy, and seizures. In the acute form, metabolic acidosis is present, usually with an elevated anion gap and ketosis. There may be secondary hyperammonemia, thrombocytopenia, neutropenia, and sometimes anemia. The late-onset form is characterized by chronic, intermittent episodes of metabolic decompensation. The degree of isovaleryl-CoA dehydrogenase deficiency and the mutations differ between the two extreme presentations. The acute form of IVA is reasonably treatable. Administration of glycine has been shown to reduce isovaleric acidemia in neonates. Glycine is readily conjugated with isovaleric acid, which leads to urinary excretion of the conjugate. A diet that is also restricted in leucine consumption is also useful in treating the disorder.

Reactions among these elements
1. (S)-beta-Aminoisobutyric acid + Oxoglutaric acid <=> (S)-Methylmalonic acid semialdehyde + L-Glutamic acid; catalysed by 4-aminobutyrate aminotransferase, mitochondrial (ABAT)
2. (S)-Methylmalonic acid semialdehyde + Water + Oxygen => Methylmalonic acid + Hydrogen peroxide; catalysed by Aldehyde oxidase (AOX1)
3. (S)-Methylmalonic acid semialdehyde + Water + NAD + Coenzyme A => Propionyl-CoA + NADH + Hydrogen carbonate; catalysed by Methylmalonate-semialdehyde dehydrogenase [acylating], mitochondrial (ALDH6A1)
4. Propionyl-CoA + Adenosine triphosphate + Hydrogen carbonate => S-Methylmalonyl-CoA + Adenosine diphosphate + Phosphate; catalysed by Propionyl-CoA carboxylase alpha chain, mitochondrial (PCCA), Propionyl-CoA carboxylase beta chain, mitochondrial (PCCB)
5. S-Methylmalonyl-CoA => R-Methylmalonyl-CoA; catalysed by Methylmalonyl-CoA epimerase, mitochondrial (MCEE)
6. R-Methylmalonyl-CoA <=> Succinyl-CoA; catalysed by Methylmalonyl-CoA mutase, mitochondrial (MMUT)
7. Propionyl-CoA => S-Methylmalonyl-CoA; catalysed by Propionyl-CoA carboxylase alpha chain, mitochondrial (PCCA), Propionyl-CoA carboxylase beta chain, mitochondrial (PCCB)
8. (S)-Methylmalonic acid semialdehyde + NAD + Water => Methylmalonic acid + NADH; catalysed by Aldehyde dehydrogenase, mitochondrial (ALDH2)
9. (S)-Methylmalonic acid semialdehyde => Propionyl-CoA; catalysed by Methylmalonate-semialdehyde dehydrogenase [acylating], mitochondrial (ALDH6A1)
10. (S)-beta-Aminoisobutyric acid => (S)-Methylmalonic acid semialdehyde; catalysed by 4-aminobutyrate aminotransferase, mitochondrial (ABAT)
11. 3-Hydroxyisovaleryl-CoA => 3-Methylcrotonyl-CoA + Water; catalysed by Enoyl-CoA hydratase, mitochondrial (ECHS1)
12. 3-Methylcrotonyl-CoA + Adenosine triphosphate + Hydrogen carbonate => 3-Methylglutaconyl-CoA + Adenosine diphosphate; catalysed by Methylcrotonoyl-CoA carboxylase subunit alpha, mitochondrial (MCCC1), Methylcrotonoyl-CoA carboxylase beta chain, mitochondrial (MCCC2)
13. 3-Methylglutaconyl-CoA + Water => 3-Hydroxy-3-methylglutaryl-CoA; catalysed by Methylglutaconyl-CoA hydratase, mitochondrial (AUH)
14. 3-Hydroxy-3-methylglutaryl-CoA => Acetoacetic acid + Acetyl-CoA; catalysed by Hydroxymethylglutaryl-CoA lyase, mitochondrial (HMGCL)
15. Acetoacetic acid + Succinyl-CoA <=> Succinic acid + Acetoacetyl-CoA; catalysed by 3-oxoacid CoA-transferase 1 (OXCT1), Succinyl-CoA:3-ketoacid coenzyme A transferase 1, mitochondrial (OXCT1)
16. Acetyl-CoA + Acetoacetyl-CoA + Water => 3-Hydroxy-3-methylglutaryl-CoA + Coenzyme A; catalysed by Hydroxymethylglutaryl-CoA synthase, mitochondrial (HMGCS2)
17. 3-Hydroxy-3-methylglutaryl-CoA => Acetyl-CoA; catalysed by Hydroxymethylglutaryl-CoA lyase, mitochondrial (HMGCL)
18. 2 Acetyl-CoA <=> Acetoacetyl-CoA + Coenzyme A; catalysed by Acetyl-CoA acetyltransferase, mitochondrial (ACAT1), 3-ketoacyl-CoA thiolase, mitochondrial (ACAA2)
19. Acetoacetyl-CoA => 3-Hydroxy-3-methylglutaryl-CoA; catalysed by Hydroxymethylglutaryl-CoA synthase, mitochondrial (HMGCS2)
20. 3-Hydroxy-3-methylglutaryl-CoA => Acetoacetic acid; catalysed by Hydroxymethylglutaryl-CoA lyase, mitochondrial (HMGCL)
21. Acetoacetyl-CoA => Acetoacetic acid; catalysed by Succinyl-CoA:3-ketoacid coenzyme A transferase 1, mitochondrial (OXCT1)
22. 2 Acetyl-CoA <=> Acetoacetyl-CoA; catalysed by Acetyl-CoA acetyltransferase, mitochondrial (ACAT1)
23. 3-Methylcrotonyl-CoA + Adenosine triphosphate + Hydrogen carbonate => 3-Methylglutaconyl-CoA + Hydrogen Ion + Adenosine diphosphate + Phosphate; catalysed by Methylcrotonoyl-CoA carboxylase subunit alpha, mitochondrial
24. L-Isoleucine + Oxoglutaric acid => 3-Methyl-2-oxovaleric acid + L-Glutamic acid; catalysed by Branched-chain-amino-acid aminotransferase, cytosolic (BCAT1)
25. Oxoglutaric acid + NAD + Coenzyme A => Succinyl-CoA + NADH + Hydrogen Ion + Carbon dioxide; catalysed by Oxoglutarate dehydrogenase complex (DHTKD1, DLST, DLD)
26. L-Leucine + Oxoglutaric acid => Ketoleucine + L-Glutamic acid; catalysed by Branched-chain-amino-acid aminotransferase, cytosolic (BCAT1)
27. Ketoleucine => 3-Methyl-1-hydroxybutyl-ThPP; catalysed by 2-oxoisovalerate dehydrogenase subunit alpha, mitochondrial (BCKDHA), 2-oxoisovalerate dehydrogenase subunit beta, mitochondrial (BCKDHB)
28. L-Valine + Oxoglutaric acid => α-Ketoisovaleric acid + L-Glutamic acid; catalysed by Branched-chain-amino-acid aminotransferase, cytosolic (BCAT1)
29. α-Ketoisovaleric acid => 2-Methyl-1-hydroxypropyl-ThPP ; catalysed by 2-oxoisovalerate dehydrogenase subunit alpha, mitochondrial (BCKDHA), 2-oxoisovalerate dehydrogenase subunit beta, mitochondrial (BCKDHB)
30. 2-Methyl-1-hydroxypropyl-ThPP  => S-(2-Methylpropionyl)-dihydrolipoamide-E; catalysed by 2-oxoisovalerate dehydrogenase subunit alpha, mitochondrial (BCKDHA), 2-oxoisovalerate dehydrogenase subunit beta, mitochondrial (BCKDHB)
31. S-(2-Methylpropionyl)-dihydrolipoamide-E => Isobutyryl-CoA; catalysed by Lipoamide acyltransferase component of branched-chain alpha-keto acid dehydrogenase complex, mitochondrial (DBT)
32. Isobutyryl-CoA => Methacrylyl-CoA; catalysed by Isobutyryl-CoA dehydrogenase, mitochondrial (ACAD8), Short-chain specific acyl-CoA dehydrogenase, mitochondrial (ACADS), Short/branched chain specific acyl-CoA dehydrogenase, mitochondrial (ACADSB)
33. Methacrylyl-CoA + Water => (S)-3-Hydroxyisobutyryl-CoA; catalysed by Enoyl-CoA hydratase, mitochondrial (ECHS1)
34. (S)-3-Hydroxyisobutyryl-CoA + Water => (S)-3-Hydroxyisobutyric acid + Coenzyme A; catalysed by 3-hydroxyisobutyryl-CoA hydrolase, mitochondrial (HIBCH)
35. (S)-3-Hydroxyisobutyric acid + NAD => (S)-Methylmalonic acid semialdehyde + NADH + Hydrogen Ion; catalysed by 3-hydroxyisobutyrate dehydrogenase, mitochondrial (HIBADH), Enoyl-CoA hydratase, mitochondrial (ECHS1)
36. (S)-3-Hydroxyisobutyric acid => (S)-Methylmalonic acid semialdehyde; catalysed by 3-hydroxyisobutyrate dehydrogenase, mitochondrial (HIBADH), Enoyl-CoA hydratase, mitochondrial (ECHS1)
37. Isobutyryl-CoA + electron-transfer flavoprotein <=> Methacrylyl-CoA + Reduced electron-transfer flavoprotein; catalysed by Medium-chain specific acyl-CoA dehydrogenase, mitochondrial (ACADM), Short-chain specific acyl-CoA dehydrogenase, mitochondrial (ACADS), Short/branched chain specific acyl-CoA dehydrogenase, mitochondrial (ACADSB), Isobutyryl-CoA dehydrogenase, mitochondrial (ACAD8)
38. S-(2-Methylpropionyl)-dihydrolipoamide-E + Coenzyme A => Isobutyryl-CoA + Dihydrolipoamide; catalysed by Lipoamide acyltransferase component of branched-chain alpha-keto acid dehydrogenase complex, mitochondrial (DBT)
39. Dihydrolipoamide + NAD => Lipoamide + NADH + Hydrogen Ion; catalysed by Dihydrolipoyl dehydrogenase E3 (DLD)
40. Lipoamide + 2-Methyl-1-hydroxypropyl-ThPP  => S-(2-Methylbutanoyl)-dihydrolipoamide + Thiamine pyrophosphate; catalysed by 2-oxoisovalerate dehydrogenase subunit alpha, mitochondrial (BCKDHA), 2-oxoisovalerate dehydrogenase subunit beta, mitochondrial (BCKDHB)
41. α-Ketoisovaleric acid + Thiamine pyrophosphate => 2-Methyl-1-hydroxypropyl-ThPP  + Carbon dioxide; catalysed by 2-oxoisovalerate dehydrogenase (BCKDHA, BCKDHB)
42. Thiamine pyrophosphate => 3-Methyl-1-hydroxybutyl-ThPP + 2-Methyl-1-hydroxypropyl-ThPP ; catalysed by 2-oxoisovalerate dehydrogenase subunit alpha, mitochondrial (BCKDHA), 2-oxoisovalerate dehydrogenase subunit beta, mitochondrial (BCKDHB)
43. 3-Methyl-1-hydroxybutyl-ThPP + Lipoamide => S-(3-Methylbutanoyl)-dihydrolipoamide-E; catalysed by 2-oxoisovalerate dehydrogenase subunit alpha, mitochondrial (BCKDHA), 2-oxoisovalerate dehydrogenase subunit beta, mitochondrial (BCKDHB)
44. S-(3-Methylbutanoyl)-dihydrolipoamide-E + Coenzyme A => Isovaleryl-CoA + Dihydrolipoamide; catalysed by Lipoamide acyltransferase component of branched-chain alpha-keto acid dehydrogenase complex, mitochondrial (DBT)
45. Dihydrolipoamide => Lipoamide; catalysed by Dihydrolipoyl dehydrogenase E3 (DLD)
46. Lipoamide => S-(2-Methylpropionyl)-dihydrolipoamide-E; catalysed by 2-oxoisovalerate dehydrogenase subunit alpha, mitochondrial (BCKDHA), 2-oxoisovalerate dehydrogenase subunit beta, mitochondrial (BCKDHB)
47. Isovaleryl-CoA + electron-transfer flavoprotein => 3-Methylcrotonyl-CoA + Reduced electron-transfer flavoprotein; catalysed by Isovaleryl-CoA dehydrogenase, mitochondrial (IVD), Medium-chain specific acyl-CoA dehydrogenase, mitochondrial (ACADM), Isobutyryl-CoA dehydrogenase, mitochondrial (ACAD8), Short/branched chain specific acyl-CoA dehydrogenase, mitochondrial (ACADSB), Short-chain specific acyl-CoA dehydrogenase, mitochondrial (ACADS)
48. 3-Methyl-2-oxovaleric acid + Thiamine pyrophosphate => 2-Methyl-1-hydroxypropyl-ThPP  + Carbon dioxide; catalysed by 2-oxoisovalerate dehydrogenase subunit alpha, mitochondrial (BCKDHA), 2-oxoisovalerate dehydrogenase subunit beta, mitochondrial (BCKDHB), 2-oxoisovalerate dehydrogenase (BCKDHA, BCKDHB)
49. Thiamine pyrophosphate => 2-Methyl-1-hydroxypropyl-ThPP ; catalysed by 2-oxoisovalerate dehydrogenase subunit alpha, mitochondrial (BCKDHA), 2-oxoisovalerate dehydrogenase subunit beta, mitochondrial (BCKDHB)
50. Ketoleucine + Thiamine pyrophosphate => 3-Methyl-1-hydroxybutyl-ThPP + Carbon dioxide; catalysed by 2-oxoisovalerate dehydrogenase (BCKDHA, BCKDHB)
51. S-(2-Methylbutanoyl)-dihydrolipoamide => 2-Methylbutyryl-CoA; catalysed by Lipoamide acyltransferase component of branched-chain alpha-keto acid dehydrogenase complex, mitochondrial (DBT)
52. 2-Methylbutyryl-CoA + electron-transfer flavoprotein => Tiglyl-CoA + Reduced electron-transfer flavoprotein; catalysed by Short-chain specific acyl-CoA dehydrogenase, mitochondrial (ACADS), Short/branched chain specific acyl-CoA dehydrogenase, mitochondrial (ACADSB), Medium-chain specific acyl-CoA dehydrogenase, mitochondrial (ACADM)
53. Tiglyl-CoA + Water => 2-Methyl-3-hydroxybutyryl-CoA; catalysed by Enoyl-CoA hydratase, mitochondrial (ECHS1)
54. 2-Methyl-3-hydroxybutyryl-CoA + NAD <=> 2-Methylacetoacetyl-CoA + NADH; catalysed by 3-hydroxyacyl-CoA dehydrogenase type-2 (HSD17B10)
55. 2-Methylacetoacetyl-CoA + Coenzyme A => Propionyl-CoA + Acetyl-CoA; catalysed by 3-ketoacyl-CoA thiolase, mitochondrial (ACAA2)
56. S-(2-Methylbutanoyl)-dihydrolipoamide + Coenzyme A => 2-Methylbutyryl-CoA + Dihydrolipoamide; catalysed by Lipoamide acyltransferase component of branched-chain alpha-keto acid dehydrogenase complex, mitochondrial (DBT)

Proteins
Very long-chain acyl-CoA synthetase (SLC27A2, O14975); 2-oxoisovalerate dehydrogenase subunit beta, mitochondrial (BCKDHB, P21953); 2-oxoisovalerate dehydrogenase subunit alpha, mitochondrial (BCKDHA, P12694); Dihydrolipoyl dehydrogenase, mitochondrial (DLD, P09622); Hydroxymethylglutaryl-CoA lyase, mitochondrial (HMGCL, P35914); Branched-chain-amino-acid aminotransferase, cytosolic (BCAT1, P54687); Lipoamide acyltransferase component of branched-chain alpha-keto acid dehydrogenase complex, mitochondrial (DBT, P11182); Isovaleryl-CoA dehydrogenase, mitochondrial (IVD, P26440); Medium-chain specific acyl-CoA dehydrogenase, mitochondrial (ACADM, P11310); Enoyl-CoA hydratase, mitochondrial (ECHS1, P30084); Methylcrotonoyl-CoA carboxylase subunit alpha, mitochondrial (MCCC1, Q96RQ3); Methylcrotonoyl-CoA carboxylase beta chain, mitochondrial (MCCC2, Q9HCC0); Short-chain specific acyl-CoA dehydrogenase, mitochondrial (ACADS, P16219); Short/branched chain specific acyl-CoA dehydrogenase, mitochondrial (ACADSB, P45954); Isobutyryl-CoA dehydrogenase, mitochondrial (ACAD8, Q9UKU7); 3-hydroxyisobutyryl-CoA hydrolase, mitochondrial (HIBCH, Q6NVY1); 3-hydroxyisobutyrate dehydrogenase, mitochondrial (HIBADH, P31937); 4-aminobutyrate aminotransferase, mitochondrial (ABAT, P80404); 3-hydroxyacyl-CoA dehydrogenase type-2 (HSD17B10, Q99714); 3-ketoacyl-CoA thiolase, mitochondrial (ACAA2, P42765); Methylmalonate-semialdehyde dehydrogenase [acylating], mitochondrial (ALDH6A1, Q02252); Propionyl-CoA carboxylase alpha chain, mitochondrial (PCCA, P05165); Propionyl-CoA carboxylase beta chain, mitochondrial (PCCB, P05166); Methylmalonyl-CoA epimerase, mitochondrial (MCEE, Q96PE7); Methylmalonyl-CoA mutase, mitochondrial (MMUT, P22033); Aldehyde oxidase (AOX1, Q06278); Aldehyde dehydrogenase, mitochondrial (ALDH2, P05091); Methylglutaconyl-CoA hydratase, mitochondrial (AUH, Q13825); Hydroxymethylglutaryl-CoA synthase, mitochondrial (HMGCS2, P54868); Acetyl-CoA acetyltransferase, mitochondrial (ACAT1, P24752); Succinyl-CoA:3-ketoacid coenzyme A transferase 1, mitochondrial (OXCT1, P55809)

Compounds and other labels in the diagram
(S)-3-Hydroxyisobutyric acid; (S)-3-Hydroxyisobutyryl-CoA; (S)-beta-Aminoisobutyric acid; (S)-Methylmalonic acid semialdehyde; 2-Methyl-1-hydroxypropyl-ThPP ; 2-Methyl-3-hydroxybutyryl-CoA; 2-Methylacetoacetyl-CoA; 2-Methylbutyryl-CoA; 2Fe-2S; 3-Hydroxy-3-methylglutaryl-CoA; 3-Hydroxyisovaleryl-CoA; 3-Methyl-1-hydroxybutyl-ThPP; 3-Methyl-2-oxovaleric acid; 3-Methylcrotonyl-CoA; 3-Methylglutaconyl-CoA; Acetoacetic acid; Acetoacetyl-CoA; Acetyl-CoA; Adenosine diphosphate; Adenosine triphosphate; Adenosylcobalamin; Biotin; Carbon dioxide; Citric acid; Coenzyme A; Dihydrolipoamide; electron-transfer flavoprotein; FAD; Hydrogen carbonate; Hydrogen Ion; Hydrogen peroxide; Isobutyryl-CoA; Isovaleric acid; Isovaleryl-CoA; Ketoleucine; L-Glutamic acid; L-Isoleucine; L-Leucine; L-Valine; Lipoamide; Lipoyl-GMP; Methacrylyl-CoA; Methylmalonic acid; Molybdopterin; NAD; NADH; Oxoglutaric acid; Oxygen; Phosphate; Propionyl-CoA; Pyridoxal; Pyridoxal 5'-phosphate; R-Methylmalonyl-CoA; Reduced electron-transfer flavoprotein; S-(2-Methylbutanoyl)-dihydrolipoamide; S-(2-Methylpropionyl)-dihydrolipoamide-E; S-(3-Methylbutanoyl)-dihydrolipoamide-E; S-Methylmalonyl-CoA; Succinic acid; Succinyl-CoA; Thiamine pyrophosphate; Tiglyl-CoA; Water; α-Ketoisovaleric acid

References
PMID 16602101, PMID 3326738, PMID 21104317, PMID 33072933, PMID 22326532, PMID 2365818, PMID 8651316, PMID 21844576, PMID 1420356, PMID 14702039, PMID 8406489, PMID 3693355, PMID 3278312